Porphyrin metabolism - Emergencia timonensis
KEGG pathway etm00860
Organism: Emergencia timonensis (Prokaryotes > Bacteria > Clostridia > Emergencia)
The steps and any description are KEGG's general ones. This genome's genes are matched to them by orthology.
Class: Metabolism > Metabolism of cofactors and vitamins

Porphyrins are a group of chemical compounds with the backbone ring structure consisting of four linked pyrrole units. Metal complexes of porphyrins, as well as those of corrinoids with the one-carbon shorter ring structure, play important biological roles. They include iron-containing heme, magnesium-containing chlorophyll, nickel-containing coenzyme F430 and cobalt-containing cobamide (such as vitamin B12 coenzyme) as shown in this map.

Cobalamin biosynthesis, anaerobic, uroporphyrinogen III => sirohydrochlorin => cobyrinate a,c-diamide (module M00924, partly present):
(1) Uroporphyrinogen III => Precorrin 2. 2 S-Adenosyl-L-methionine + Uroporphyrinogen III <=> 2 S-Adenosyl-L-homocysteine + Precorrin 2 (R03194, EC 2.1.1.107). Catalysed by uroporphyrinogen III methyltransferase / synthase: CE91St48_21070.
(2) Precorrin 2 => Sirohydrochlorin. Precorrin 2 + NAD+ <=> Sirohydrochlorin + NADH + H+ (R03947, EC 1.3.1.76). Catalysed by precorrin-2 dehydrogenase: CE91St48_21090.
(3) Sirohydrochlorin => Cobalt-sirohydrochlorin. Reaction R05807. No gene is listed for this step.
(4) Cobalt-sirohydrochlorin => Cobalt-factor III. Cobalt-sirohydrochlorin + S-Adenosyl-L-methionine <=> Cobalt-factor III + S-Adenosyl-L-homocysteine (R05808, EC 2.1.1.151). Catalysed by precorrin-2/cobalt-factor-2 C20-methyltransferase: CE91St48_21150.
(5) Cobalt-factor III => Cobalt-precorrin 4. S-Adenosyl-L-methionine + Cobalt-factor III + Reduced acceptor <=> S-Adenosyl-L-homocysteine + Cobalt-precorrin 4 + Acceptor (R11580, EC 2.1.1.272). Catalysed by precorrin-3B C17-methyltransferase / cobalt-factor III methyltransferase: cbiH (CE91St48_21110).
(6) Cobalt-precorrin 4 => Cobalt-precorrin 5A. Cobalt-precorrin 4 + S-Adenosyl-L-methionine <=> Cobalt-precorrin 5A + S-Adenosyl-L-homocysteine (R05810, EC 2.1.1.271). Catalysed by precorrin-4/cobalt-precorrin-4 C11-methyltransferase: cbiF (CE91St48_21140).
(7) Cobalt-precorrin 5A => Cobalt-precorrin 5B. Cobalt-precorrin 5A + H2O <=> Cobalt-precorrin 5B + Acetaldehyde (R07772, EC 3.7.1.12). Catalysed by cobalt-precorrin 5A hydrolase: cbiG (CE91St48_21130).
(8) Cobalt-precorrin 5B => Cobalt-precorrin 6. Cobalt-precorrin 5B + S-Adenosyl-L-methionine <=> Cobalt-precorrin 6 + S-Adenosyl-L-homocysteine (R07773, EC 2.1.1.195). Catalysed by cobalt-precorrin-5B (C1)-methyltransferase: cbiD (CE91St48_21160).
(9) Cobalt-precorrin 6 => Cobalt-dihydro-precorrin 6. Cobalt-precorrin 6 + NADH + H+ <=> Cobalt-dihydro-precorrin 6 + NAD+ (R05812, EC 1.3.1.106). Catalysed by precorrin-6A/cobalt-precorrin-6A reductase: CE91St48_21100.
(10) Cobalt-dihydro-precorrin 6 => Cobalt-precorrin 7. Cobalt-dihydro-precorrin 6 + S-Adenosyl-L-methionine <=> Cobalt-precorrin 7 + S-Adenosyl-L-homocysteine + CO2 (R07774, EC 2.1.1.196). Catalysed by precorrin-6B C5,15-methyltransferase / cobalt-precorrin-6B C5,C15-methyltransferase: CE91St48_03540, cbiET (CE91St48_21030).
(11) Cobalt-precorrin 7 => Cobalt-precorrin 8. Cobalt-precorrin 7 + S-Adenosyl-L-methionine <=> Cobalt-precorrin 8 + S-Adenosyl-L-homocysteine (R07775, EC 2.1.1.289). Catalysed by precorrin-6B C5,15-methyltransferase / cobalt-precorrin-6B C5,C15-methyltransferase: CE91St48_03540, cbiET.
(12) Cobalt-precorrin 8 <=> Cobyrinate (R05814, EC 5.4.99.60). Catalysed by precorrin-8X/cobalt-precorrin-8 methylmutase: cbiC (CE91St48_20970).
(13) Cobyrinate => Cob(II)yrinate a,c diamide. Cobyrinate + 2 L-Glutamine + 2 ATP + 2 H2O <=> Cob(II)yrinate a,c diamide + 2 L-Glutamate + 2 ADP + 2 Orthophosphate (R05815, EC 6.3.5.11). Catalysed by cobyrinic acid a,c-diamide synthase: cobB_2 (CE91St48_21020).

Cobalamin biosynthesis, cobyrinate a,c-diamide => cobalamin (module M00122, partly present):
(1) Cob(II)yrinate a,c diamide => Adenosyl cobyrinate a,c diamide. 2 ATP + 2 Cob(II)yrinate a,c diamide + [Reduced NADPH---hemoprotein reductase] <=> 2 Triphosphate + 2 Adenosyl cobyrinate a,c diamide + [Oxidized NADPH---hemoprotein reductase] (R12184, EC 2.5.1.17). Catalysed by cob(I)alamin adenosyltransferase: CE91St48_36290; cob(I)alamin adenosyltransferase: CE91St48_20980.
(2) Adenosyl cobyrinate a,c diamide => Adenosyl cobyrinate hexaamide. Adenosyl cobyrinate a,c diamide + 4 L-Glutamine + 4 ATP + 4 H2O <=> Adenosyl cobyrinate hexaamide + 4 L-Glutamate + 4 Orthophosphate + 4 ADP (R05225, EC 6.3.5.10). Catalysed by adenosylcobyric acid synthase: cobQ (CE91St48_20990).
(3) Adenosyl cobyrinate hexaamide => Adenosyl cobinamide. ATP + Adenosyl cobyrinate hexaamide + (R)-1-Aminopropan-2-ol <=> ADP + Orthophosphate + Adenosyl cobinamide (R07302, EC 6.3.1.10). Catalysed by adenosylcobinamide-phosphate synthase: cobD_2 (CE91St48_21010).
(4) Adenosyl cobinamide => Adenosyl cobinamide phosphate. Adenosyl cobinamide + ATP <=> Adenosyl cobinamide phosphate + ADP (R05221, EC 2.7.1.156). Catalysed by adenosylcobinamide kinase / adenosylcobinamide-phosphate guanylyltransferase: cobU (CE91St48_39100). Alternatively: Adenosyl cobinamide + GTP <=> Adenosyl cobinamide phosphate + GDP (R06558, EC 2.7.1.156). Catalysed by adenosylcobinamide kinase / adenosylcobinamide-phosphate guanylyltransferase: cobU.
- Alternative to steps 3-4: Adenosyl cobyrinate hexaamide => Adenosyl cobinamide phosphate. Adenosyl cobyrinate hexaamide + D-1-Aminopropan-2-ol O-phosphate + ATP <=> Adenosyl cobinamide phosphate + ADP + Orthophosphate (R06529, EC 6.3.1.10). Catalysed by adenosylcobinamide-phosphate synthase: cobD_2.
(5) Adenosyl cobinamide phosphate => Adenosine-GDP-cobinamide. Adenosyl cobinamide phosphate + GTP <=> Adenosine-GDP-cobinamide + Diphosphate (R05222, EC 2.7.7.62). Catalysed by adenosylcobinamide kinase / adenosylcobinamide-phosphate guanylyltransferase: cobU.
(6) New starting compound: Dimethylbenzimidazole => N1-(5-Phospho-alpha-D-ribosyl)-5,6-dimethylbenzimidazole. Nicotinate D-ribonucleotide + Dimethylbenzimidazole <=> Nicotinate + N1-(5-Phospho-alpha-D-ribosyl)-5,6-dimethylbenzimidazole + H+ (R04148, EC 2.4.2.21). Catalysed by nicotinate-nucleotide--dimethylbenzimidazole phosphoribosyltransferase: cobT (CE91St48_39110).
(7) N1-(5-Phospho-alpha-D-ribosyl)-5,6-dimethylbenzimidazole => alpha-Ribazole. Reaction R04594. No gene is listed for this step.
(8) Adenosine-GDP-cobinamide + alpha-Ribazole => Cobamide coenzyme. Cobamide coenzyme + GMP <=> Adenosine-GDP-cobinamide + alpha-Ribazole (R05223, EC 2.7.8.26). Catalysed by adenosylcobinamide-GDP ribazoletransferase: cobS (CE91St48_39090).

Cobalamin biosynthesis, aerobic, uroporphyrinogen III => precorrin 2 => cobyrinate a,c-diamide (module M00925, partly present):
(1) Uroporphyrinogen III => Precorrin 2. Reaction R03194 (CE91St48_21070), as in step 1 of module M00924.
(2) Precorrin 2 => Precorrin 3A. S-Adenosyl-L-methionine + Precorrin 2 <=> S-Adenosyl-L-homocysteine + Precorrin 3A + H+ (R03948, EC 2.1.1.130). Catalysed by precorrin-2/cobalt-factor-2 C20-methyltransferase: CE91St48_21150.
(3) Precorrin 3A => Precorrin 3B. Reaction R05217. No gene is listed for this step.
(4) Precorrin 3B => Precorrin 4. S-Adenosyl-L-methionine + Precorrin 3B <=> S-Adenosyl-L-homocysteine + Precorrin 4 (R05180, EC 2.1.1.131). Catalysed by precorrin-3B C17-methyltransferase / cobalt-factor III methyltransferase: cbiH.
(5) Precorrin 4 => Precorrin 5. S-Adenosyl-L-methionine + Precorrin 4 <=> S-Adenosyl-L-homocysteine + Precorrin 5 (R05181, EC 2.1.1.133). Catalysed by precorrin-4/cobalt-precorrin-4 C11-methyltransferase: cbiF.
(6) Precorrin 5 => Precorrin 6X. Reaction R05219. No gene is listed for this step.
(7) Precorrin 6X => Precorrin 6Y. Precorrin 6Y + NADP+ <=> Precorrin 6X + NADPH + H+ (R05150, EC 1.3.1.54). Catalysed by precorrin-6A/cobalt-precorrin-6A reductase: CE91St48_21100.
(8) Precorrin 6Y => Precorrin 8X. 2 S-Adenosyl-L-methionine + Precorrin 6Y <=> 2 S-Adenosyl-L-homocysteine + Precorrin 8X + CO2 (R05149, EC 2.1.1.132). Catalysed by precorrin-6B C5,15-methyltransferase / cobalt-precorrin-6B C5,C15-methyltransferase: CE91St48_03540, cbiET.
(9) Precorrin 8X <=> Hydrogenobyrinate (R05177, EC 5.4.99.61). Catalysed by precorrin-8X/cobalt-precorrin-8 methylmutase: cbiC.
(10) Hydrogenobyrinate => Hydrogenobyrinate a,c diamide. Hydrogenobyrinate + 2 L-Glutamine + 2 ATP + 2 H2O <=> Hydrogenobyrinate a,c diamide + 2 Orthophosphate + 2 L-Glutamate + 2 ADP (R05224, EC 6.3.5.9). Catalysed by cobyrinic acid a,c-diamide synthase: cobB_2.
(11) Hydrogenobyrinate a,c diamide => Cob(II)yrinate a,c diamide. Reaction R05227. No gene is listed for this step.

Heme biosynthesis, plants and bacteria, glutamate => heme (module M00121, partly present):
(1) L-Glutamate => L-Glutamyl-tRNA(Glu). tRNA(Glu) + L-Glutamate + ATP <=> L-Glutamyl-tRNA(Glu) + Diphosphate + AMP (R05578, EC 6.1.1.17). Catalysed by glutamyl-tRNA synthetase: gltX (CE91St48_09820).
(2) L-Glutamyl-tRNA(Glu) => (S)-4-Amino-5-oxopentanoate. L-Glutamyl-tRNA(Glu) + NADPH + H+ <=> (S)-4-Amino-5-oxopentanoate + tRNA(Glu) + NADP+ (R04109, EC 1.2.1.70). Catalysed by glutamyl-tRNA reductase: CE91St48_21120.
(3) (S)-4-Amino-5-oxopentanoate => 5-Aminolevulinate. 5-Aminolevulinate <=> (S)-4-Amino-5-oxopentanoate (R02272, EC 5.4.3.8). Catalysed by glutamate-1-semialdehyde 2,1-aminomutase: CE91St48_16540, hemL_1 (CE91St48_00430), hemL_2 (CE91St48_21050), CE91St48_30960, CE91St48_32390.
(4) 5-Aminolevulinate => Porphobilinogen. 2 5-Aminolevulinate <=> Porphobilinogen + 2 H2O (R00036, EC 4.2.1.24). Catalysed by porphobilinogen synthase: CE91St48_21060.
(5) Porphobilinogen => Hydroxymethylbilane. 4 Porphobilinogen + H2O <=> Hydroxymethylbilane + 4 Ammonia (R00084, EC 2.5.1.61). Catalysed by hydroxymethylbilane synthase: hemC (CE91St48_21080).
(6) Hydroxymethylbilane => Uroporphyrinogen III. Hydroxymethylbilane <=> Uroporphyrinogen III + H2O (R03165, EC 4.2.1.75). Catalysed by uroporphyrinogen III methyltransferase / synthase: CE91St48_21070.
(7) Uroporphyrinogen III => Coproporphyrinogen III. Uroporphyrinogen III <=> Coproporphyrinogen III + 4 CO2 (R03197, EC 4.1.1.37). Catalysed by uroporphyrinogen decarboxylase: CE91St48_05920, CE91St48_15660, CE91St48_13090.
(8) Coproporphyrinogen III => Protoporphyrinogen IX. Reaction R03220 or R06895. No gene is listed for this step.
(9) Protoporphyrinogen IX => Protoporphyrin. Reaction R03222 or R09489 or R12605. No gene is listed for this step.
(10) Protoporphyrin => Heme. Reaction R00310. No gene is listed for this step.

Further reactions:
- Cob(I)yrinate a,c diamide => Adenosyl cobyrinate a,c diamide. Cob(I)yrinate a,c diamide + ATP <=> Adenosyl cobyrinate a,c diamide + Triphosphate (R05220, EC 2.5.1.17). Catalysed by cob(I)alamin adenosyltransferase: CE91St48_36290; cob(I)alamin adenosyltransferase: CE91St48_20980.
- Uroporphyrinogen I => Coproporphyrinogen I. Uroporphyrinogen I <=> Coproporphyrinogen I + 4 CO2 (R04972, EC 4.1.1.37). Catalysed by uroporphyrinogen decarboxylase: CE91St48_05920, CE91St48_15660, CE91St48_13090.
- Fe2+ => Fe3+. Oxygen + 4 Fe2+ + 4 H+ <=> 4 Fe3+ + 2 H2O (R00078, EC 1.16.3.1). Catalysed by bacterioferritin: CE91St48_26590.
- Cob(I)alamin => Cobamide coenzyme. ATP + Cob(I)alamin <=> Triphosphate + Cobamide coenzyme (R01492, EC 2.5.1.17). Catalysed by cob(I)alamin adenosyltransferase: CE91St48_36290; cob(I)alamin adenosyltransferase: CE91St48_20980.
- Cobinamide => Adenosyl cobinamide. ATP + Cobinamide <=> Triphosphate + Adenosyl cobinamide (R07268, EC 2.5.1.17). Catalysed by cob(I)alamin adenosyltransferase: CE91St48_36290; cob(I)alamin adenosyltransferase: CE91St48_20980.

Compounds on the reference map, across all species:
L-Glutamate; Heme; Glycine; L-Threonine; Cobamide coenzyme; 5-Aminolevulinate; Bilirubin; Biliverdin; Cytochrome c; Cob(II)alamin; Siroheme; Cob(I)alamin; Porphobilinogen; Aquacob(III)alamin; Hydroxymethylbilane; Uroporphyrinogen III; Protoporphyrinogen IX; Hemoglobin; Chlorophyllide; Protoporphyrin; Precorrin 2; Uroporphyrin III; 4,5-Dioxopentanoate; Cyanocobalamin; Protochlorophyllide; L-Glutamyl-tRNA(Glu); Transferrin[Fe(II)]2; Dimethylbenzimidazole; Transferrin[Fe(III)]2; (R)-1-Aminopropan-2-ol; Coproporphyrinogen III; Aminoimidazole ribotide; Magnesium protoporphyrin; (S)-4-Amino-5-oxopentanoate; D-1-Aminopropan-2-ol O-phosphate; Magnesium protoporphyrin monomethyl ester; N1-(5-Phospho-alpha-D-ribosyl)-5,6-dimethylbenzimidazole; Chlorophyll a; Chlorophyll b; Uroporphyrinogen I; Uroporphyrin I; Coproporphyrinogen I; Coproporphyrin I; Coproporphyrin III; Precorrin 3A; Cobyrinate; Cobinamide; alpha-Ribazole; Coenzyme F430; Sirohydrochlorin; Apoferritin; Apotransferrin; Oxyhemoglobin; Myoglobin; Cytochrome a; Catalase; Peroxidase; (3Z)-Phycocyanobilin; Bilirubin beta-diglucuronide; L-Urobilinogen; I-Urobilinogen; D-Urobilinogen; L-Urobilin; Urobilin; D-Urobilin; Pheophytin a; Bacteriopheophytin; (3Z)-Phycoerythrobilin; (3Z)-Phytochromobilin; Precorrin 6Y; Precorrin 6X; Hydrogenobyrinate; Precorrin 3B; Precorrin 4; Precorrin 8X; Precorrin 5; Hydrogenobyrinate a,c diamide; Cob(II)yrinate a,c diamide; Cob(I)yrinate a,c diamide; Adenosyl cobyrinate a,c diamide; Adenosyl cobyrinate hexaamide; Adenosyl cobinamide; Adenosyl cobinamide phosphate; Adenosine-GDP-cobinamide; Bacteriochlorophyll a; Bacteriochlorophyll b; Cobalt-sirohydrochlorin; Cobalt-precorrin 4; Cobalt-precorrin 6; Cobalt-dihydro-precorrin 6; Cobalt-precorrin 8; 15,16-Dihydrobiliverdin; 13(1)-Hydroxy-magnesium-protoporphyrin IX 13-monomethyl ester; 13(1)-Oxo-magnesium-protoporphyrin IX 13-monomethyl ester; Divinylprotochlorophyllide; Divinyl chlorophyllide a; Divinylchlorophyll a; Zn-Bacteriochlorophyll a; L-Threonine O-3-phosphate; Fe2+; Fe3+; Heme A; Heme O; Cobalt-precorrin 5A; Cobalt-precorrin 5B; Cobalt-precorrin 7; 7(1)-Hydroxychlorophyllide a; Chlorophyllide b; Cobalt-factor III; Pheophorbide a; Red chlorophyll catabolite; Pyropheophorbide a; Primary fluorescent chlorophyll catabolite; 7(1)-Hydroxychlorophyll a; 3-Vinylbacteriochlorophyllide a; 3-Hydroxyethylbacteriochlorophyllide a; 3-Hydroxyethylchlorophyllide a; Bacteriochlorophyllide a; Bacteriochlorophyllide b; 8-Ethyl-12-methyl-3-vinylbacteriochlorophyllide d; Bacteriochlorophyllide d; Bacteriochlorophyllide c; Bacteriochlorophyll d; Bacteriochlorophyll c; Ferritin; 5-Oxo-delta-bilirubin; Geranylgeranyl bacteriochlorophyllide a; Fe-coproporphyrin III; 8,12-Diethyl-3-vinylbacteriochlorophyllide d; 12-Ethyl-8-propyl-3-vinylbacteriochlorophyllide d; 12-Ethyl-8-isobutyl-3-vinylbacteriochlorophyllide d; 8-Ethyl-12-methylbacteriochlorophyllide d; 8,12-Diethylbacteriochlorophyllide d; 12-Ethyl-8-propylbacteriochlorophyllide d; 12-Ethyl-8-isobutylbacteriochlorophyllide d; Geranylgeranyl bacteriochlorophyllide b; Nickel-sirohydrochlorin; Nickel-sirohydrochlorin a,c-diamide; 15,17(3)-Seco-F430-17(3)-acid; Bacteriochlorophyllide e; Biliverdin-IX-delta; Biliverdin-IX-beta; 5-Hydroxybenzimidazole; 12,18-Didecarboxysiroheme; Dihydro-heme d1; Heme d1; 5-Methoxybenzimidazole; 5-Methoxy-6-methylbenzimidazole

Related pathways:
- Purine metabolism; Alanine, aspartate and glutamate metabolism; Glycine, serine and threonine metabolism; Riboflavin metabolism
